Organism: Rattus norvegicus (translated from human by orthology)
Evidence: text mining, prediction, high-throughput screens or automatic expansion of pathway diagrams; not curated as such by hand

Text-mined or predicted regulation:
1. Transcription factors without a cited paper, each regulates transcription of [this gene product]: A0A8I5ZMQ8 [ARACNe-GTEx, PAZAR, DoRothEA confidence D]; A0A8I5ZPH2, Foxj2, Irf9, Nr2c2, Zfx [ReMap, DoRothEA confidence D]; E2f6, Max [ENCODE-proximal]; Egr1, Ets1, Fos, Foxa1, Hnf4a, Prdm14, Runx1, Tfap2c [PAZAR, DoRothEA confidence D]; Ep300 [ENCODE-distal]

Target: Zfr
Identifier: Q562A2
Protein name: Zinc finger RNA-binding protein